MapMan bin: DNA damage response > DNA damage sensing and signalling > ATR pathway > ATR-ATRIP transducer kinase complex
Species: Glycine max
Database: MapMan bin assignment (MapMan store resource 533)
Identifier: 14.1.2.3
Parent bin: DNA damage response > DNA damage sensing and signalling > ATR pathway
Child terms with annotated genes: DNA damage response > DNA damage sensing and signalling > ATR pathway > ATR-ATRIP transducer kinase complex > kinase component ATR (1); DNA damage response > DNA damage sensing and signalling > ATR pathway > ATR-ATRIP transducer kinase complex > kinase co-activator component ATRIP (2)

DNA damage response > DNA damage sensing and signalling > ATR pathway > ATR-ATRIP transducer kinase complex > kinase component ATR (1):
LOC100804117

DNA damage response > DNA damage sensing and signalling > ATR pathway > ATR-ATRIP transducer kinase complex > kinase co-activator component ATRIP (2):
glyma.09g210300 LOC102661674
